MapMan bin: Photosynthesis > photophosphorylation > photosystem II > photosynthetic acclimation > regulatory phosphorylation > phosphatase (PPH1/TAP38)
Species: Coffea canephora
Database: MapMan bin assignment (PLAZA 5.0)
Identifier: 1.1.1.5.1.3
Parent bin: Photosynthesis > photophosphorylation > photosystem II > photosynthetic acclimation > regulatory phosphorylation

Genes assigned to this bin (1):
- Cc02_g01340
